Pathway: Fructose and mannose metabolism - Prunus persica (peach)
KEGG pathway pper00051
Organism: Prunus persica (peach) (Eukaryotes > Plants > Eudicots > Rose family)
Projected from a reference pathway through KEGG orthologs, so not all of it need apply to this organism.
Class: Metabolism > Carbohydrate metabolism

## GDP-Man biosynthesis, Man => GDP-Man (module M01015, complete in this genome)
1. D-Mannose => D-Mannose 6-phosphate. ATP + D-Mannose <=> ADP + D-Mannose 6-phosphate (R01326, EC 2.7.1.1). Catalysed by hexokinase: 18771791, 18781930, 18779707, 18792370, 18773266.
2. D-Mannose 6-phosphate <=> D-Mannose 1-phosphate (R01818, EC 5.4.2.8). Catalysed by phosphomannomutase: 18787652.
3. D-Mannose 1-phosphate => GDP-mannose. GTP + D-Mannose 1-phosphate <=> Diphosphate + GDP-mannose (R00885, EC 2.7.7.13). Catalysed by mannose-1-phosphate guanylyltransferase: 18784327, 18787086, 18776755.

## GDP-L-Fuc biosynthesis, GDP-Man => GDP-L-Fuc (module M01016, complete in this genome)
1. GDP-mannose => GDP-4-dehydro-6-deoxy-D-mannose. GDP-mannose <=> GDP-4-dehydro-6-deoxy-D-mannose + H2O (R00888, EC 4.2.1.47). Catalysed by GDPmannose 4,6-dehydratase: 18769620.
2. GDP-4-dehydro-6-deoxy-D-mannose => GDP-L-fucose. GDP-L-fucose + NADP+ <=> GDP-4-dehydro-6-deoxy-D-mannose + NADPH + H+ (R05692, EC 1.1.1.271). Catalysed by GDP-L-fucose synthase: 18792018.

## Further reactions
D-Fructose 6-phosphate <=> D-Mannose 6-phosphate. D-Mannose 6-phosphate <=> D-Fructose 6-phosphate (R00772, EC 5.3.1.8). Catalysed by mannose-6-phosphate isomerase: 18783561, 18792047.
D-Fructose => D-Fructose 6-phosphate. ATP + D-Fructose <=> ADP + D-Fructose 6-phosphate (R00760, EC 2.7.1.1, 2.7.1.4). Catalysed by hexokinase: 18771791, 18781930, 18779707, 18792370, 18773266; fructokinase: 18767332, 18783524, 18786688, 18786643, 18792833.
D-Fructose 6-phosphate => D-Fructose 1,6-bisphosphate. ATP + D-Fructose 6-phosphate <=> ADP + D-Fructose 1,6-bisphosphate (R00756, EC 2.7.1.11). Catalysed by 6-phosphofructokinase 1: 18781540, 18771749, 18783067, 18786114, 18775454, 18788353.
D-Fructose 1,6-bisphosphate => D-Fructose 6-phosphate. D-Fructose 1,6-bisphosphate + H2O <=> D-Fructose 6-phosphate + Orthophosphate (R00762, EC 3.1.3.11). Catalysed by fructose-1,6-bisphosphatase I: 18767702, 18768931, 18774825.
D-Fructose 6-phosphate <=> D-Fructose 1,6-bisphosphate. Diphosphate + D-Fructose 6-phosphate <=> Orthophosphate + D-Fructose 1,6-bisphosphate (R00764, EC 2.7.1.90). Catalysed by diphosphate-dependent phosphofructokinase: 18779670, 18781818, 18777259.
D-Fructose 1,6-bisphosphate <=> D-Glyceraldehyde 3-phosphate. D-Fructose 1,6-bisphosphate <=> Glycerone phosphate + D-Glyceraldehyde 3-phosphate (R01068, EC 4.1.2.13). Catalysed by fructose-bisphosphate aldolase, class I: 18768059, 18769333, 18769483, 18772364, 18771153, 18789666.
D-Glyceraldehyde 3-phosphate <=> Glycerone phosphate (R01015, EC 5.3.1.1). Catalysed by triosephosphate isomerase (TIM): 18772258, 18785104, 18767286.
beta-D-Fructose 2,6-bisphosphate => D-Fructose 6-phosphate. beta-D-Fructose 2,6-bisphosphate + H2O <=> D-Fructose 6-phosphate + Orthophosphate (R00763, EC 3.1.3.46). Catalysed by 6-phosphofructo-2-kinase / fructose-2,6-biphosphatase 3: 18773576.
D-Fructose 1-phosphate <=> Glycerone phosphate + D-Glyceraldehyde (R02568, EC 4.1.2.13). Catalysed by fructose-bisphosphate aldolase, class I: 18768059, 18769333, 18769483, 18772364, 18771153, 18789666.
beta-D-Fructose 2,6-bisphosphate => beta-D-Fructose 6-phosphate. beta-D-Fructose 2,6-bisphosphate + H2O <=> beta-D-Fructose 6-phosphate + Orthophosphate (R02731, EC 3.1.3.46). Catalysed by 6-phosphofructo-2-kinase / fructose-2,6-biphosphatase 3: 18773576.
1,4-beta-D-Mannan => D-Mannose. 1,4-beta-D-Mannan + (n-1) H2O <=> n D-Mannose (R01332, EC 3.2.1.78). Catalysed by mannan endo-1,4-beta-mannosidase: 18773667, 18783536, 18771386, 18766001, 18789012.
ADP-mannose => D-Mannose 1-phosphate. ADP-mannose + H2O <=> AMP + D-Mannose 1-phosphate (R02677, EC 3.6.1.21). Catalysed by ADP-sugar diphosphatase: 18776759.
D-Sorbitol <=> D-Fructose. D-Sorbitol + NAD+ <=> D-Fructose + NADH + H+ (R00875, EC 1.1.1.14). Catalysed by L-iditol 2-dehydrogenase: 18767970, 18778373, 18787602, 18767773.
alpha-D-Glucose <=> D-Fructose (R00878, EC 5.3.1.5). Catalysed by xylose isomerase: 18788154.

## Modules complete in this genome
Ascorbate biosynthesis, plants, fructose-6P => ascorbate (M00114)
GDP-L-Fuc biosynthesis, GDP-Man => GDP-L-Fuc (M01016)
GDP-Man biosynthesis, Man => GDP-Man (M01015)
GDP-Man biosynthesis, Fru-6P => GDP-Man (M01000)
